Pyruvate fermentation in Shewanella loihica PV-4

Class: Fermentation. Proteins placed by automatic annotation (unreviewed entries).

Sub-pathway: formate from pyruvate
Step 1 of 1: formate C-acetyltransferase (EC 2.3.1.54). Genes: Shew_2390 (A3QFK8)
  formate + acetyl-CoA = pyruvate + CoA [RHEA:11844]
